Pentose and glucuronate interconversions - Streptomyces secundicynarae
KEGG pathway ssec00040
Organism: Streptomyces secundicynarae (Prokaryotes > Bacteria > Actinomycetota > Streptomyces)
The steps and any description are KEGG's general ones. This genome's genes are matched to them by orthology.
Only part of this genome's gene assignments is listed here.
Class: Metabolism > Carbohydrate metabolism

Reactions
* Pectin => Pectate. Pectin + n H2O <=> n Methanol + Pectate (R02362, EC 3.1.1.11). Catalysed by pectinesterase: ABZO29_23795.
* D-Glucose 1-phosphate => UDP-glucose. UTP + D-Glucose 1-phosphate <=> Diphosphate + UDP-glucose (R00289, EC 2.7.7.9). Catalysed by UTP--glucose-1-phosphate uridylyltransferase: galU (ABZO29_25585).
* L-Xylulose <=> L-Lyxose (R01906, EC 5.3.1.-). Catalysed by L-rhamnose isomerase / sugar isomerase: rhaI (ABZO29_06475).
* D-Xylose <=> D-Xylulose (R01432, EC 5.3.1.5). Catalysed by xylose isomerase: xylA (ABZO29_39045).
* D-Ribulose <=> D-Ribulose 5-phosphate. ATP + D-Ribulose <=> ADP + D-Ribulose 5-phosphate (R01526, EC 2.7.1.16). Catalysed by L-ribulokinase: araB (ABZO29_30765).
* L-Arabinose <=> L-Ribulose (R01761, EC 5.3.1.4). Catalysed by L-arabinose isomerase: araA (ABZO29_30770).
* L-Ribulose <=> L-Ribulose 5-phosphate. ATP + L-Ribulose <=> ADP + L-Ribulose 5-phosphate (R02439, EC 2.7.1.16). Catalysed by L-ribulokinase: araB.
* L-Ribulose 5-phosphate <=> D-Xylulose 5-phosphate (R05850, EC 5.1.3.4). Catalysed by L-ribulose-5-phosphate 4-epimerase: araD (ABZO29_30775).
